Organism: Desulfosalsimonas propionicica. Proteins placed by automatic annotation (unreviewed entries).

Sub-pathway: N(2)-acetyl-L-ornithine from L-glutamate
Step 1 of 4: amino-acid N-acetyltransferase (EC 2.3.1.1); glutamate N-acetyltransferase (EC 2.3.1.35). Genes: argJ (HNR65_001302, A0A7W0C868)
  L-glutamate + acetyl-CoA = N-acetyl-L-glutamate + CoA + H(+) [RHEA:24292]
  N(2)-acetyl-L-ornithine + L-glutamate = N-acetyl-L-glutamate + L-ornithine [RHEA:15349]
Step 2 of 4: acetylglutamate kinase (EC 2.7.2.8). Genes: argB (HNR65_001103, A0A7W0C7V4)
  N-acetyl-L-glutamate + ATP = N-acetyl-L-glutamyl 5-phosphate + ADP [RHEA:14629]
Step 3 of 4: N-acetyl-gamma-glutamyl-phosphate reductase (EC 1.2.1.38). Genes: argC (HNR65_001164, A0A7W0C7Y9)
  N-acetyl-L-glutamate 5-semialdehyde + phosphate + NADP(+) = N-acetyl-L-glutamyl 5-phosphate + NADPH + H(+) [RHEA:21588]
Step 4 of 4: acetylornithine transaminase (EC 2.6.1.11). Genes: argD (HNR65_001102, A0A7W0C7V8)
  N(2)-acetyl-L-ornithine + 2-oxoglutarate = N-acetyl-L-glutamate 5-semialdehyde + L-glutamate [RHEA:18049]

Sub-pathway: carbamoyl phosphate from bicarbonate
Step 1 of 1: carbamoyl-phosphate synthase (glutamine-hydrolyzing) (EC 6.3.5.5). Genes: carA (HNR65_000684, A0A7W0C755)
  hydrogencarbonate + L-glutamine + 2 ATP + H2O = carbamoyl phosphate + L-glutamate + 2 ADP + phosphate + 2 H(+) [RHEA:18633]
  L-glutamine + H2O = L-glutamate + NH4(+) [RHEA:15889]
Step 1 of 1: carbamoyl-phosphate synthase (glutamine-hydrolyzing) (EC 6.3.5.5); carbamoyl-phosphate synthase (ammonia) (EC 6.3.4.16). Genes: carB (HNR65_000685, A0A7W0C722), carB (HNR65_002920, A0A7W0CB94)
  hydrogencarbonate + L-glutamine + 2 ATP + H2O = carbamoyl phosphate + L-glutamate + 2 ADP + phosphate + 2 H(+) [RHEA:18633]
  hydrogencarbonate + NH4(+) + 2 ATP = carbamoyl phosphate + 2 ADP + phosphate + 2 H(+) [RHEA:18029]

Sub-pathway: L-arginine from L-ornithine and carbamoyl phosphate
Step 2 of 3: argininosuccinate synthase (EC 6.3.4.5). Genes: argG (HNR65_001100, A0A7W0C7X3)
  L-citrulline + L-aspartate + ATP = 2-(N(omega)-L-arginino)succinate + AMP + diphosphate + H(+) [RHEA:10932]
Step 3 of 3: argininosuccinate lyase (EC 4.3.2.1). Genes: argH (HNR65_001099, A0A7W0C7U6)
  2-(N(omega)-L-arginino)succinate = fumarate + L-arginine [RHEA:24020]

Pathway: L-arginine biosynthesis (amino-acid biosynthesis) in Desulfosalsimonas propionicica.
